3-deoxy-D-manno-octulosonate biosynthesis in Vibrio azureus NBRC 104587

Class: Carbohydrate biosynthesis. Proteins placed by automatic annotation (unreviewed entries).

Sub-pathway: 3-deoxy-D-manno-octulosonate from D-ribulose 5-phosphate
Step 2 of 3: 3-deoxy-8-phosphooctulonate synthase (EC 2.5.1.55). Genes: kdsA (VAZ01S_021_00160, U3C114), kdsA (VAZ01S_072_00020, U3CGE1)
  D-arabinose 5-phosphate + phosphoenolpyruvate + H2O = 3-deoxy-alpha-D-manno-2-octulosonate-8-phosphate + phosphate [RHEA:14053]
